Pathway: Propanoate metabolism - Paraclostridium sordellii
KEGG pathway psor00640
Organism: Paraclostridium sordellii (Prokaryotes > Bacteria > Clostridia > Paraclostridium)
Projected from a reference pathway through KEGG orthologs, so not all of it need apply to this organism.
Only part of this genome's gene assignments is listed here.
Class: Metabolism > Carbohydrate metabolism

Propanoyl-CoA metabolism, propanoyl-CoA => succinyl-CoA (module M00741, partly present)
Step 1: Propanoyl-CoA => (S)-Methylmalonyl-CoA. Reaction R01859.
Step 2: (S)-Methylmalonyl-CoA <=> (R)-Methylmalonyl-CoA. (R)-Methylmalonyl-CoA <=> (S)-Methylmalonyl-CoA (R02765, EC 5.1.99.1). Catalysed by methylmalonyl-CoA/ethylmalonyl-CoA epimerase: RSJ16_06790.
Step 3: (R)-Methylmalonyl-CoA <=> Succinyl-CoA (R00833, EC 5.4.99.2). Catalysed by methylmalonyl-CoA mutase, N-terminal domain: RSJ16_06775; methylmalonyl-CoA mutase, C-terminal domain: RSJ16_06780.

Further reactions
  Propanoyl phosphate <=> Propanoyl-CoA. Propanoyl-CoA + Orthophosphate <=> Propanoyl phosphate + CoA (R00921, EC 2.3.1.8). Catalysed by putative phosphotransacetylase: RSJ16_15095.
  2-Oxobutanoate <=> Propanoyl-CoA. 2-Oxobutanoate + CoA <=> Propanoyl-CoA + Formate (R06987, EC 2.3.1.54). Catalysed by formate C-acetyltransferase: RSJ16_06360, RSJ16_15630.
  Enzyme N6-(dihydrolipoyl)lysine => Enzyme N6-(lipoyl)lysine. Enzyme N6-(dihydrolipoyl)lysine + NAD+ <=> Enzyme N6-(lipoyl)lysine + NADH + H+ (R07618, EC 1.8.1.4). Catalysed by dihydrolipoyl dehydrogenase: RSJ16_15735.
  Propanoate <=> Propanoyl phosphate. ATP + Propanoate <=> ADP + Propanoyl phosphate (R01353, EC 2.7.2.1). Catalysed by acetate kinase: RSJ16_14655.
  Acetyl-CoA => Malonyl-CoA. ATP + Acetyl-CoA + HCO3- <=> ADP + Orthophosphate + Malonyl-CoA (R00742, EC 6.4.1.2). Catalysed by acetyl-CoA carboxylase, biotin carboxylase subunit: RSJ16_09555; acetyl-CoA carboxylase carboxyl transferase subunit alpha: RSJ16_09545; acetyl-CoA carboxylase carboxyl transferase subunit beta: RSJ16_09550.
  2-Hydroxybutanoic acid <=> 2-Oxobutanoate. 2-Hydroxybutanoic acid + NAD+ <=> 2-Oxobutanoate + NADH + H+ (R01000, EC 1.1.1.27). Catalysed by L-lactate dehydrogenase: RSJ16_02390, RSJ16_10220.
  Glycerone phosphate => Methylglyoxal. Glycerone phosphate <=> Methylglyoxal + Orthophosphate (R01016, EC 4.2.3.3). Catalysed by methylglyoxal synthase: RSJ16_03115.
  Hydroxyacetone => Propane-1,2-diol. Propane-1,2-diol + NAD+ <=> Hydroxyacetone + NADH + H+ (R10717, EC 1.1.1.6). Catalysed by glycerol dehydrogenase: gldA (RSJ16_02420).
  Propane-1,2-diol <=> (S)-Lactaldehyde. Propane-1,2-diol + NAD+ <=> (S)-Lactaldehyde + NADH + H+ (R02257, EC 1.1.1.77). Catalysed by lactaldehyde reductase: RSJ16_09015.
  (S)-Lactaldehyde <=> Methylglyoxal. (S)-Lactaldehyde + NAD+ <=> Methylglyoxal + NADH + H+ (R10715, EC 1.1.1.6). Catalysed by glycerol dehydrogenase: gldA.
